Pathway: Sulfur metabolism - Treponema socranskii subsp. buccale
KEGG pathway tsk00920
Organism: Treponema socranskii subsp. buccale (Prokaryotes > Bacteria > Spirochaetota > Treponema)
Derived from the reference map by orthology, which does not show that the pathway is active here.
Class: Metabolism > Energy metabolism

Sulfur is an essential element for life and the metabolism of organic sulfur compounds plays an important role in the global sulfur cycle. Sulfur occurs in various oxidation states ranging from +6 in sulfate to -2 in sulfide (H2S). Sulfate reduction can occur in both an energy consuming assimilatory pathway and an energy producing dissimilatory pathway. The assimilatory pathway, which is found in a wide range of organisms, produces reduced sulfur compounds for the biosynthesis of S-containing amino acids and does not lead to direct excretion of sulfide. In the dissimilatory pathway, which is restricted to obligatory anaerobic bacterial and archaeal lineages, sulfate (or sulfur) is the terminal electron acceptor of the respiratory chain producing large quantities of inorganic sulfide. Both pathways start from the activation of sulfate by reaction with ATP to form adenylyl sulfate (APS). In the assimilatory pathway APS is converted to 3'-phosphoadenylyl sulfate (PAPS) and then reduced to sulfite, and sulfite is further reduced to sulfide by the assimilatory sulfite reductase. In the dissimilatory pathway APS is directly reduced to sulfite, and sulfite is further reduced to sulfide by the dissimilatory sulfite reductase. The capacity for oxidation of sulfur is quite widespread among bacteria and archaea, comprising phototrophs and chemolithoautotrophs. The SOX (sulfur-oxidation) system is a well-known sulfur oxidation pathway and is found in both photosynthetic and non-photosynthetic sulfur-oxidizing bacteria. Green sulfur bacteria and purple sulfur bacteria carry out anoxygenic photosynthesis with reduced sulfur compounds such as sulfide and elemental sulfur, as well as thiosulfate (in some species with the SOX system), as the electron donor for photoautotrophic growth. In some chemolithoautotrophic sulfur oxidizers (such as Thiobacillus denitrificans), it has been suggested that dissimilatory sulfur reduction enzymes operate in the reverse direction, forming a sulfur oxidation pathway from sulfite to APS and then to sulfate.

## Reactions
* 3'-Phosphoadenylyl sulfate => Adenylyl sulfate. 3'-Phosphoadenylyl sulfate + H2O <=> Adenylyl sulfate + Orthophosphate (R00508, EC 3.1.3.7). Catalysed by bifunctional oligoribonuclease and PAP phosphatase NrnA: HRI97_05140.
* L-Homoserine => O-Succinyl-L-homoserine. Succinyl-CoA + L-Homoserine <=> CoA + O-Succinyl-L-homoserine (R01777, EC 2.3.1.46). Catalysed by homoserine O-succinyltransferase/O-acetyltransferase: metA (HRI97_08445).

## Other genes on the map
* HRI97_10300: ABC transporter substrate-binding protein [K15553]
* HRI97_10310: ABC transporter permease [K15554]
* HRI97_10305: ABC transporter ATP-binding protein [K15555; EC 7.6.2.14]
* HRI97_11730: ABC transporter ATP-binding protein [K15555; EC 7.6.2.14]
